L-arginine degradation via AST pathway in Colwellia psychrerythraea

Class: Amino-acid degradation. Proteins placed by automatic annotation (unreviewed entries).

Sub-pathway: L-glutamate and succinate from L-arginine
Step 4 of 5: succinylglutamate-semialdehyde dehydrogenase (EC 1.2.1.71). Genes: astD (ND2E_0155, A0A099KFR5)
  N-succinyl-L-glutamate 5-semialdehyde + NAD(+) + H2O = N-succinyl-L-glutamate + NADH + 2 H(+) [RHEA:10812]
Step 5 of 5: succinylglutamate desuccinylase (EC 3.5.1.96). Genes: astE (ND2E_0154, A0A099KER5)
  N-succinyl-L-glutamate + H2O = L-glutamate + succinate [RHEA:15169]
